Coenzyme A biosynthesis in Pelagicoccus albus

Class: Cofactor biosynthesis. Proteins placed by automatic annotation (unreviewed entries).

Sub-pathway: CoA from (R)-pantothenate
Step 1 of 5: pantothenate kinase (EC 2.7.1.33). Genes: coaX (H5P27_13290, A0A7X1B7K2)
  (R)-pantothenate + ATP = (R)-4'-phosphopantothenate + ADP + H(+) [RHEA:16373]
Step 3 of 5: phosphopantothenoylcysteine decarboxylase (EC 4.1.1.36); phosphopantothenate--cysteine ligase (CTP) (EC 6.3.2.5). Genes: coaBC (H5P27_10525, A0A7X1B6G1)
  N-[(R)-4-phosphopantothenoyl]-L-cysteine + H(+) = (R)-4'-phosphopantetheine + CO2 [RHEA:16793]
  (R)-4'-phosphopantothenate + L-cysteine + CTP = N-[(R)-4-phosphopantothenoyl]-L-cysteine + CMP + diphosphate + H(+) [RHEA:19397]
Step 4 of 5: pantetheine-phosphate adenylyltransferase (EC 2.7.7.3). Genes: coaD (H5P27_04485, A0A7X1B450)
  (R)-4'-phosphopantetheine + ATP + H(+) = 3'-dephospho-CoA + diphosphate [RHEA:19801]
Step 5 of 5: dephospho-CoA kinase (EC 2.7.1.24). Genes: coaE (H5P27_02560, A0A7X1B3E8)
  3'-dephospho-CoA + ATP = ADP + CoA + H(+) [RHEA:18245]
